CDP-diacylglycerol biosynthesis in Marinobacter guineae

Class: Phospholipid metabolism. Proteins placed by automatic annotation (unreviewed entries).

Sub-pathway: CDP-diacylglycerol from sn-glycerol 3-phosphate
Step 1 of 3: glycerol-3-phosphate 1-O-acyltransferase (EC 2.3.1.15). Genes: plsB (CLH62_16485, A0A2G1VCM0)
  sn-glycerol 3-phosphate + an acyl-CoA = a 1-acyl-sn-glycero-3-phosphate + CoA [RHEA:15325]
Step 2 of 3: 1-acylglycerol-3-phosphate O-acyltransferase (EC 2.3.1.51). Genes: CLH62_12665 (A0A2G1VEJ1)
  a 1-acyl-sn-glycero-3-phosphate + an acyl-CoA = a 1,2-diacyl-sn-glycero-3-phosphate + CoA [RHEA:19709]
Step 3 of 3: phosphatidate cytidylyltransferase (EC 2.7.7.41). Genes: CLH62_14845 (A0A2G1VBQ4)
  a 1,2-diacyl-sn-glycero-3-phosphate + CTP + H(+) = a CDP-1,2-diacyl-sn-glycerol + diphosphate [RHEA:16229]
